L-cysteine biosynthesis I in Candidatus Gallimonas gallistercoris
Subsystem of SRR22360824_bin.21 (ParkinsonLab/Chicken_microbiome), a genome-scale metabolic model of Candidatus Gallimonas gallistercoris. It holds 6 reactions and 6 genes.

1. acetyl-CoA:L-serine O-acetyltransferase, EC 2.3.1.30
   L-Serine + Acetyl-CoA => CoA + O-Acetyl-L-serine  (cytosol)
   Genes: k141_137153_2526_838

2. O3-acetyl-L-serine:hydrogen-sulfide 2-amino-2-carboxyethyltransferase, EC 2.5.1.47
   O-Acetyl-L-serine + H2S => Acetate + L-Cysteine  (cytosol)
   Genes: k141_54506_2794_1808

3. O3-Acetyl-L-serine acetate-lyase (adding hydrogen sulfide), EC 2.5.1.47
   O-Acetyl-L-serine + H2S2O3 <=> H+ + Acetate + S-sulfocysteine  (cytosol)
   Genes: k141_204485_31388_32644

4. cysteine synthase (Selenide), EC 2.5.1.47
   O-Acetyl-L-serine + Selenide <=> H+ + Acetate + L-Selenocysteine  (cytosol)
   Genes: k141_44857_4573_6228

5. O3-Acetyl-L-serine acetate-lyase (adding hydrogen sulfide), EC 2.5.1.47
   O-Acetyl-L-serine + Selenide => H+ + Acetate + Selenocysteine  (cytosol)
   Genes: k141_203966_5464_3485

6. O3-acetyl-L-serine:thiosulfate 2-amino-2-carboxyethyltransferase (reducing, L-cysteine-forming), EC 2.5.1.47
   O-Acetyl-L-serine + H2S2O3 + trdrd => H+ + Acetate + L-Cysteine + Sulfite + trdox  (cytosol)
   Genes: k141_40304_6482_5022